Predicted complex CXCL1-CXCL2-CXCL3
Organism: Homo sapiens
Complex Portal accession: CPX-18478

Components:
1. CXCL1 (Growth-regulated alpha protein, UniProt P09341)
2. CXCL2 (C-X-C motif chemokine 2, UniProt P19875)
3. CXCL3 (C-X-C motif chemokine 3, UniProt P19876)

hu.MAP: huMAP3_12588.1
Evidence: machine learning method evidence used in automatic assertion (ECO:0008004)